quercetin sulfate biosynthesis

Organism: Rosa multiflora
Source: RmultifloraCyc enzyme list, placed on PMN pathways by enzyme name (computationally predicted pathway/genome database)

Identifier: PWY-6199
Synonyms: quercetin sulphate biosynthesis
Pathway class: Flavonol Biosynthesis
Linked pathways: quercetin -> flavonol biosynthesis -> quercetin glycoside biosynthesis (Arabidopsis) -> methylquercetin biosynthesis
Evidence in the reference record: experimental
References: PMID 17095238, 1309801, 1741382, 16666908

Summary (from the reference record of this pathway):
Flavonoids are a class of plant secondary metabolites widely distributed in the plant kingdom. Over 10,000 flavonoids have been described in the literature [PMID 17587669]. They display important functions as attractants for pollinators, protective agents against UV light and various pathogens, antibiotics, and signal molecules involved in symbiosis with Rhizobia. Apart from their biological functions, they are also known for their antioxidant and anticancer and other bioactivities in humans. Flavonoids are usually found as water-soluble glycosides. However, the occurrence of methoxylated, acylated or sulfated derivatives of flavonoids have also been reported in plants. The presence of over 80 different flavonoids sulfates has been reported from various plant species. Enzymatic sulfonation of flavonoids is catalyzed by a family of sulfotransferases (STs) that transfer the sulfonate group of 3'-phosphoadenylyl-sulfate to the hydroxyl group of a flavonoid to produce a sulfate flavonoid ester.

Steps:
1. quercetin + 3'-phosphoadenylyl-sulfate => H+ + adenosine 3',5'-bisphosphate + quercetin 3-sulfate (EC 2.8.2.25; FLAVONOL-3-SULFOTRANSFERASE-RXN)
   enzyme: quercetin 3-sulfotransferase, encoded by RMU_SC0010228.1_G000005
2. quercetin 3-sulfate + 3'-phosphoadenylyl-sulfate => adenosine 3',5'-bisphosphate + H+ + quercetin-3,3'-bissulfate (EC 2.8.2.26; 2.8.2.26-RXN)
   no enzyme is linked to this step in the database
3. quercetin-3,3'-bissulfate + 3'-phosphoadenylyl-sulfate => adenosine 3',5'-bisphosphate + quercetin 3,3',7-trissulfate (EC 2.8.2.28; 2.8.2.28-RXN)
   no enzyme is linked to this step in the database
4. quercetin 3,3',7-trissulfate + 3'-phosphoadenylyl-sulfate => adenosine 3',5'-bisphosphate + H+ + quercetin 3, 3', 4', 7-tetrasulfate (RXN-10132)
   no enzyme is linked to this step in the database
5. quercetin 3-sulfate + 3'-phosphoadenylyl-sulfate => adenosine 3',5'-bisphosphate + H+ + quercetin-3,4'-bissulfate (EC 2.8.2.27; 2.8.2.27-RXN)
   no enzyme is linked to this step in the database
   follows step 1
6. quercetin-3,4'-bissulfate + 3'-phosphoadenylyl-sulfate => adenosine 3',5'-bisphosphate + quercetin 3, 4', 7-trisulfate (RXN-10130)
   no enzyme is linked to this step in the database
7. quercetin 3, 4', 7-trisulfate + 3'-phosphoadenylyl-sulfate => adenosine 3',5'-bisphosphate + H+ + quercetin 3, 3', 4', 7-tetrasulfate (RXN-10131)
   no enzyme is linked to this step in the database
8. S-adenosyl-L-methionine + quercetin => H+ + isorhamnetin + S-adenosyl-L-homocysteine (EC 2.1.1.42; RXN-8262)
   enzyme: quercetin 3'-O-methyltransferase, encoded by RMU_SC0017358.1_G000001, RMU_SC0017359.1_G000001, RMU_SC0017518.1_G000002, RMU_SC0017518.1_G000003, RMU_SC0001132.1_G000016, RMU_SC0001132.1_G000022, RMU_SC0032103.1_G000001, RMU_SC0001793.1_G000037, RMU_SC0003027.1_G000003, RMU_CO8197646.1_G000001, RMU_CO8235837.1_G000001, RMU_CO8303449.1_G000001, RMU_CO8321945.1_G000001, RMU_SC0005055.1_G000009
9. isorhamnetin + 3'-phosphoadenylyl-sulfate => adenosine 3',5'-bisphosphate + H+ + isorhamnetin 3-sulfate (RXN-10138)
   no enzyme is linked to this step in the database
10. isorhamnetin 3-sulfate + 3'-phosphoadenylyl-sulfate => H+ + adenosine 3',5'-bisphosphate + isorhamnetin 3, 4'-bisulfate (RXN-10244)
   no enzyme is linked to this step in the database

Genes (15): RMU_SC0010228.1_G000005, RMU_SC0017358.1_G000001, RMU_SC0017359.1_G000001, RMU_SC0017518.1_G000002, RMU_SC0017518.1_G000003, RMU_SC0001132.1_G000016, RMU_SC0001132.1_G000022, RMU_SC0032103.1_G000001, RMU_SC0001793.1_G000037, RMU_SC0003027.1_G000003, RMU_CO8197646.1_G000001, RMU_CO8235837.1_G000001, RMU_CO8303449.1_G000001, RMU_CO8321945.1_G000001, RMU_SC0005055.1_G000009
